Organism: Turnix velox. Proteins placed by automatic annotation (unreviewed entries).

Sub-pathway: AMP from 3',5'-cyclic AMP
Step 1 of 1: 3',5'-cyclic-AMP phosphodiesterase (EC 3.1.4.53). Genes: Pde4d_0 (TURVEL_R11327, A0A7L3L3H7)
  3',5'-cyclic AMP + H2O = AMP + H(+) [RHEA:25277]

Pathway: 3',5'-cyclic AMP degradation (purine metabolism) in Turnix velox.
